Galactose metabolism in Simonsiella muelleri ATCC 29453

Class: Carbohydrate metabolism. Proteins placed by automatic annotation (unreviewed entries).

Member: UDP-glucose 4-epimerase (EC 5.1.3.2). Genes: HMPREF9021_02183 (V9HL06)
  UDP-alpha-D-glucose = UDP-alpha-D-galactose [RHEA:22168]
